L-valine biosynthesis in Clavibacter sepedonicus

Class: Amino-acid biosynthesis. Proteins placed by automatic annotation (unreviewed entries).

Sub-pathway: L-valine from pyruvate
Step 1 of 4: acetolactate synthase (EC 2.2.1.6). Genes: ilvB (CMS1414, B0RIN4), ilvH (CMS1415, B0RIN5)
  2 pyruvate + H(+) = (2S)-2-acetolactate + CO2 [RHEA:25249]
Step 4 of 4: branched-chain-amino-acid transaminase (EC 2.6.1.42). Genes: ilvE (CMS1425, B0RIP5)
  L-valine + 2-oxoglutarate = 3-methyl-2-oxobutanoate + L-glutamate [RHEA:24813]
  L-isoleucine + 2-oxoglutarate = (S)-3-methyl-2-oxopentanoate + L-glutamate [RHEA:24801]
  L-leucine + 2-oxoglutarate = 4-methyl-2-oxopentanoate + L-glutamate [RHEA:18321]
